Coenzyme metabolism > biotin biosynthesis > biotin synthase
Citrus clementina, MapMan bin assignment (PLAZA 5.0)

Identifier: 7.6.3
Parent bin: Coenzyme metabolism > biotin biosynthesis

Genes assigned to this bin (3):
- LOC18046148 (biotin synthase, mitochondrial)
- Ciclev10024495m.g
- Ciclev10024062m.g
